MapMan bin: Cell cycle organisation > cytokinesis > preprophase microtubule organization > microtubule orientation regulator (CLASP)
Species: Eragrostis curvula
Database: MapMan bin assignment (PLAZA 5.0)
Identifier: 13.4.1.4
Parent bin: Cell cycle organisation > cytokinesis > preprophase microtubule organization

Genes assigned to this bin (3):
- EJB05_19217
- EJB05_38826
- EJB05_20770
